Type IV secretion system in Pseudobdellovibrio exovorus JSS

Genome GCF_000348725.1 (Bdellovibrionota); 1 of 18 orthologous groups present.

- TraF, Type IV secretion/DNA transfer system protease TraF (COG4959): A11Q_RS03180 (WP_015469347.1, 88 aa)
Not found in this genome: VirB1 (COG6031), VirB2 (COG3838), VirB3 (COG3702), VirB4 (COG3451), VirB5 (COG6032), VirB6 (COG3704), VirB7 (COG6033), VirB8 (COG3736), VirB9 (COG3504), VirB10 (COG2948), VirB11 (COG0630), VirD2 (COG3843), VirD4 (COG3505), VirJ (COG3946), TrbD (COG5268), TrbF (COG3701), TrbL (COG3846)
